# Lipid metabolism > lipid degradation > fatty acid degradation > glyoxylate cycle > peroxisomal NAD-dependent malate dehydrogenase

Organism: Magnolia biondii
Source: MapMan bin assignment (PLAZA 5.0)

Genes assigned to this bin (2):
- MBI16_g26742_MAGBIO
- MBI16_g33606_MAGBIO

Identifier: 5.7.3.6.5
Parent bin: Lipid metabolism > lipid degradation > fatty acid degradation > glyoxylate cycle
